Ergosterol biosynthesis in Psilocybe cf. subviscida

Class: Steroid metabolism. Proteins placed by automatic annotation (unreviewed entries).

Other members. Genes: D9619_001222 (A0A8H5F2C8)
